A KEGG organism pathway
Organism: Marmota marmota marmota (Alpine marmot) (Eukaryotes > Animals > Mammals > Rodents)
Projected from a reference pathway through KEGG orthologs, so not all of it need apply to this organism.

## Reactions
* Riboflavin => FMN. ATP + Riboflavin <=> ADP + FMN (R00549, EC 2.7.1.26). Catalysed by riboflavin kinase: Rfk (107148290).
* FMN => FAD. ATP + FMN <=> Diphosphate + FAD (R00161, EC 2.7.7.2). Catalysed by FAD synthetase: Flad1 (107156734).
* FMN => Riboflavin. FMN + H2O <=> Riboflavin + Orthophosphate (R00548, EC 3.1.3.2). Catalysed by tartrate-resistant acid phosphatase type 5: Acp5 (107145220); low molecular weight phosphotyrosine protein phosphatase: 107136998, Acp1 (107137536); lysosomal acid phosphatase: Acp2 (107135808).
* Riboflavin => Reduced riboflavin. Reduced riboflavin + NADP+ <=> Riboflavin + NADPH + H+ (R05707, EC 1.5.1.30). Catalysed by biliverdin reductase / flavin reductase: Blvrb (107151453).
* FAD => FMN. FAD + H2O <=> AMP + FMN (R00160, EC 3.6.1.9). Catalysed by ectonucleotide pyrophosphatase/phosphodiesterase family member 1/3: Enpp3 (107155415), Enpp1 (107155437).
* FAD => FADH2. FAD + NADPH + H+ <=> FADH2 + NADP+ (R09520, EC 1.5.1.30). Catalysed by biliverdin reductase / flavin reductase: Blvrb.

## Compounds on the reference map, across all species
FAD; GTP; FMN; D-Ribulose 5-phosphate; Dimethylallyl diphosphate; Riboflavin; Ribitol; Reduced riboflavin; 5-Amino-6-(5'-phosphoribosylamino)uracil; 2,5-Diamino-6-(5-phospho-D-ribosylamino)pyrimidin-4(3H)-one; FADH2; Prenol; Lumichrome; Reduced FMN; Dimethylbenzimidazole; 6,7-Dimethyl-8-(D-ribityl)lumazine; 5-Amino-6-(5'-phospho-D-ribitylamino)uracil; 5-Amino-6-(1-D-ribitylamino)uracil; 7-Hydroxy-6-methyl-8-ribityllumazine; L-3,4-Dihydroxybutan-2-one 4-phosphate; 2-Amino-5-formylamino-6-(5-phospho-D-ribosylamino)pyrimidin-4(3H)-one; 2,5-Diamino-6-(5-phospho-D-ribitylamino)pyrimidin-4(3H)-one; Dimethylallyl phosphate; Prenylated FMNH2

Name of this pathway: Riboflavin metabolism - Marmota marmota marmota (Alpine marmot)
KEGG pathway mmma00740
Class: Metabolism > Metabolism of cofactors and vitamins

## Related pathways
* Pentose phosphate pathway; Pentose and glucuronate interconversions; Purine metabolism; Porphyrin metabolism; Terpenoid backbone biosynthesis
